L-isoleucine biosynthesis in Pseudoxanthomonas wuyuanensis

Class: Amino-acid biosynthesis. Proteins placed by automatic annotation (unreviewed entries).

Sub-pathway: L-isoleucine from 2-oxobutanoate
Step 1 of 4: acetolactate synthase (EC 2.2.1.6). Genes: SAMN06296416_103150 (A0A286D6D9)
  2 pyruvate + H(+) = (2S)-2-acetolactate + CO2 [RHEA:25249]
Step 2 of 4: ketol-acid reductoisomerase (NADP(+)) (EC 1.1.1.86); ketol-acid reductoisomerase [NAD(P)(+)] (EC 1.1.1.383). Genes: ilvC (SAMN06296416_103151, A0A286D6G5)
  (2R)-2,3-dihydroxy-3-methylbutanoate + NADP(+) = (2S)-2-acetolactate + NADPH + H(+) [RHEA:22068]
  (2R,3R)-2,3-dihydroxy-3-methylpentanoate + NADP(+) = (S)-2-ethyl-2-hydroxy-3-oxobutanoate + NADPH + H(+) [RHEA:13493]
Step 3 of 4: dihydroxy-acid dehydratase (EC 4.2.1.9). Genes: ilvD (SAMN06296416_103153, A0A286D6E0)
  (2R)-2,3-dihydroxy-3-methylbutanoate = 3-methyl-2-oxobutanoate + H2O [RHEA:24809]
  (2R,3R)-2,3-dihydroxy-3-methylpentanoate = (S)-3-methyl-2-oxopentanoate + H2O [RHEA:27694]
Step 4 of 4: branched-chain-amino-acid transaminase (EC 2.6.1.42). Genes: ilvE (SAMN06296416_102365, A0A286D3W3)
  L-valine + 2-oxoglutarate = 3-methyl-2-oxobutanoate + L-glutamate [RHEA:24813]
  L-leucine + 2-oxoglutarate = 4-methyl-2-oxopentanoate + L-glutamate [RHEA:18321]
  L-isoleucine + 2-oxoglutarate = (S)-3-methyl-2-oxopentanoate + L-glutamate [RHEA:24801]
